AGORA2 Citrobacter freundii ERR2221339: Reactions with no subsystem
Organism: Citrobacter freundii ERR2221339
30 reactions and 17 genes.

reaction | equation | compartment | EC | gene rule | PMID
ATP synthase (four protons for one ATP), periplasmatic | ADP [cytosol] + 4 H+ [periplasm] + phosphate [cytosol] -> ATP [cytosol] + H2O [cytosol] + 3 H+ [cytosol] | several | - | - | -
cytochrome oxidase bd (ubiquinol-8: 2 protons), periplasmatic | 2 H+ [cytosol] + 0.5 O2 [cytosol] + Ubiquinol-8 [cytosol] -> H2O [cytosol] + 2 H+ [periplasm] + Ubiquinone-8 [cytosol] | several | - | - | -
formate dehydrogenase (quinone-8: 2 protons), periplasmatic | Formate [cytosol] + 3 H+ [cytosol] + Ubiquinone-8 [cytosol] -> CO2 [cytosol] + 2 H+ [periplasm] + Ubiquinol-8 [cytosol] | several | - | - | -
FMNH2-dependent monooxygenase | Reduced FMN + Isethionic acid + O2 -> FMN + glycolaldehyde + H2O + H+ + Sulfite | cytosol | 1.14.14.5 | ERR2221339.contigs.RAST.CDS.3630 | -
FMNH2-dependent monooxygenase (methanesulfonate) | Reduced FMN + methanesulfonate + O2 -> formaldehyde + FMN + H2O + H+ + Sulfite | cytosol | 1.14.14.34, 1.14.14.5, 1.14.14. | ERR2221339.contigs.RAST.CDS.3630 | -
FMNH2-dependent monooxygenase (ethanesulfonate) | ethanesulfonate + Reduced FMN + O2 -> Acetaldehyde + FMN + H2O + H+ + Sulfite | cytosol | - | ERR2221339.contigs.RAST.CDS.3630 | -
FMNH2-dependent monooxygenase (butanesulfonate) | butanesulfonate + Reduced FMN + O2 -> Butanal + FMN + H2O + H+ + Sulfite | cytosol | 1.14.14.5 | ERR2221339.contigs.RAST.CDS.3630 | -
FMN-dependent monooxygenase (hexanesulfonate) | Reduced FMN + hexanesulfonate + O2 -> FMN + H2O + H+ + hexanal + Sulfite | cytosol | - | ERR2221339.contigs.RAST.CDS.3630 | -
FMNH2-dependent monooxygenase (sulfoacetate) | Reduced FMN + O2 + sulfoacetate -> FMN + glyoxylate + H2O + H+ + Sulfite | cytosol | - | ERR2221339.contigs.RAST.CDS.3630 | -
frdo | Reduced ferredoxin + NADP+ -> Oxidized ferredoxin + H+ + NADPH | cytosol | 1.18.1.2 | ERR2221339.contigs.RAST.CDS.346 | -
hydrogenase (ubiquinone-8: 2 protons), periplasmatic | Hydrogen [cytosol] + 2 H+ [cytosol] + Ubiquinone-8 [cytosol] -> 2 H+ [periplasm] + Ubiquinol-8 [cytosol] | several | - | - | -
NADH dehydrogenase (ubiquinone-8 ) | H+ + NADH + Ubiquinone-8 -> NAD+ + Ubiquinol-8 | cytosol | 1.6.5.3 | ERR2221339.contigs.RAST.CDS.3858 or ERR2221339.contigs.RAST.CDS.1775 | -
NADH dehydrogenase (ubiquinone-8 & 3.5 protons), periplasmatic | 4.5 H+ [cytosol] + NADH [cytosol] + Ubiquinone-8 [cytosol] -> 3.5 H+ [periplasm] + NAD+ [cytosol] + Ubiquinol-8 [cytosol] | several | - | - | -
Nitrate reductase (Ubiquinol-8), periplasmatic | 2 H+ [cytosol] + Nitrate [cytosol] + Ubiquinol-8 [cytosol] -> H2O [cytosol] + 2 H+ [periplasm] + Nitrite [cytosol] + Ubiquinone-8 [cytosol] | several | - | - | -
nitrite Reductase (NADH) | 5 H+ + 3 NADH + Nitrite -> 2 H2O + 3 NAD+ + Ammonium | cytosol | 1.7.1.15 | ERR2221339.contigs.RAST.CDS.1648 and ERR2221339.contigs.RAST.CDS.1649 and unknown gene | -
Nitrite reductase (NADP) | 5 H+ + 3 NADPH + Nitrite -> 2 H2O + 3 NADP+ + Ammonium | cytosol | 1.7.1.4 | ERR2221339.contigs.RAST.CDS.1648 or ERR2221339.contigs.RAST.CDS.1649 | -
Cytochrome c nitrite reductase | 6 Ferricytochrome c + 2 H2O + Ammonium <-> 6 Ferrocytochrome C + 8 H+ + Nitrite | cytosol | 1.7.2.2 | ERR2221339.contigs.RAST.CDS.479 | -
cytochrome oxidase bd (menaquinol-8: 2 protons), periplasmatic | 2 H+ [cytosol] + Menaquinol 8 [cytosol] + 0.5 O2 [cytosol] -> H2O [cytosol] + 2 H+ [periplasm] + Menaquinone 8 [cytosol] | several | - | - | -
Hydrogenase (menaquinone8: 2 protons), periplasmatic | Hydrogen [cytosol] + 2 H+ [cytosol] + Menaquinone 8 [cytosol] -> 2 H+ [periplasm] + Menaquinol 8 [cytosol] | several | - | - | -
Dimethyl sulfoxide reductase (Menaquinol 8) | Dimethyl sulfoxide + Menaquinol 8 -> Dimethyl sulfide + H2O + Menaquinone 8 | cytosol | 1.8.5.3 | (ERR2221339.contigs.RAST.CDS.2767 or ERR2221339.contigs.RAST.CDS.3595 or ERR2221339.contigs.RAST.CDS.4417) and (ERR2221339.contigs.RAST.CDS.2769 or ERR2221339.contigs.RAST.CDS.1277 or ERR2221339.contigs.RAST.CDS.4415) and (ERR2221339.contigs.RAST.CDS.2768 or ERR2221339.contigs.RAST.CDS.4416) | -
NADH dehydrogenase (menaquinone-8 & 0 protons) | H+ + Menaquinone 8 + NADH -> Menaquinol 8 + NAD+ | cytosol | 1.6.5.3 | ERR2221339.contigs.RAST.CDS.1775 or ERR2221339.contigs.RAST.CDS.3858 | -
Nitrate reductase (Menaquinol-8), periplasmatic | 2 H+ [cytosol] + Menaquinol 8 [cytosol] + Nitrate [cytosol] -> H2O [cytosol] + 2 H+ [periplasm] + Menaquinone 8 [cytosol] + Nitrite [cytosol] | several | - | - | -
bio1 | 0.0030965 10-Formyltetrahydrofolate + 0.0030965 2-Demethylmenaquinone 8 + 0.0030965 5-Methyltetrahydrofolate + 0.0030965 acyl carrier protein + 0.025011 Peptidoglycan polymer (n subunits) + 0.0030965 Adenosylcobalamin + 0.42793 L-alanine + 0.0030965 S-Adenosyl-L-methionine + 0.2467 L-arginine + 0.20083 L-asparagine + 0.20083 L-aspartate + 40.1102 ATP + 0.0030965 calcium(2+) + 0.0030965 Chloride + 0.010648 cardiolipin (tetraoctadecanoyl, n-C18:0) + 0.010648 cardiolipin (14-methyl-hexadecanoyl, anteiso-C17) + 0.010648 cardiolipin (15-methyl-hexadecanoyl, iso-C17) + 0.0030965 CoA + 0.0030965 Co2+ + 0.025011 core oligosaccharide lipid A + 0.084104 CTP + 0.0030965 Cu2+ + 0.076147 L-cysteine + 0.015455 dATP + 0.016586 dCTP + 0.016586 dGTP + DNA replication + 0.02504 dTDP-L-rhamnose + 0.015455 dTTP + 0.0030965 FAD + 0.0030965 Fe2+ + 0.0030965 Fe3+ + 0.21909 L-glutamine + 0.21909 L-glutamate + 0.50987 Glycine + 0.0030965 Reduced glutathione + 0.13541 GTP + 35.5403 H2O + 0.079264 L-histidine + 0.2418 L-isoleucine + 0.0030965 potassium + 0.02504 KDO(2)-lipid IV(A) with laurate + 0.37539 L-leucine + 0.28544 L-lysine + 0.1278 L-methionine + 0.0030965 magnesium + 0.0030965 Mn2+ + 0.0030965 Menaquinone 8 + 0.0030965 NAD+ + 0.0030965 NADP+ + 0.010648 phosphatidylethanolamine (dioctadecanoyl, n-C18:0) + 0.010648 Phosphatidylethanolamine (14-methyl-hexadecanoyl, anteiso-C17) + 0.010648 Phosphatidylethanolamine (15-methyl-hexadecanoyl, iso-C17) + 0.010648 Phosphatidylglycerol (dioctadecanoyl, n-C18:0) + 0.010648 Phosphatidylglycerol (14-methyl-hexadecanoyl, anteiso-C17) + 0.010648 Phosphatidylglycerol (15-methyl-hexadecanoyl, iso-C17) + 0.15452 L-phenylalanine + 0.0030965 Protoheme + 0.18435 L-proline + Protein biosynthesis + 0.0030965 Putrescine + 0.0030965 Pyridoxal 5-phosphate + 0.0030965 Ubiquinone-8 + 0.0030965 Riboflavin + RNA transcription + 0.17946 L-serine + 0.0030965 Siroheme + 0.0030965 sulfate + 0.0030965 Spermidine + 0.0030965 5,6,7,8-Tetrahydrofolate + 0.0030965 Thiamine diphosphate + 0.21107 L-threonine + 0.047202 L-tryptophan + 0.12068 L-tyrosine + 0.025011 Undecaprenyl diphosphate + 0.090832 UTP + 0.35223 L-valine + 0.0030965 Zinc -> 0.025011 Peptidoglycan polymer (n-1 subunits) + 40 ADP + 0.0030965 apoprotein + Produced biomass + 0.0030965 Cobinamide + 0.0030965 5,6-Dimethylbenzimidazole + 40 H+ + 39.9969 phosphate + 0.4846 Diphosphate | cytosol | - | - | -
Trimethylamine N-oxide reductase (menaquinol 8) | H+ + Menaquinol 8 + Trimethylamine N-oxide -> H2O + Menaquinone 8 + trimethylamine | cytosol | 1.6.6.9 | (ERR2221339.contigs.RAST.CDS.2768 or ERR2221339.contigs.RAST.CDS.4416) and (ERR2221339.contigs.RAST.CDS.3595 or ERR2221339.contigs.RAST.CDS.2767 or ERR2221339.contigs.RAST.CDS.4417) and (ERR2221339.contigs.RAST.CDS.1277 or ERR2221339.contigs.RAST.CDS.4415 or ERR2221339.contigs.RAST.CDS.2769) | -
Trimethylamine N-oxide reductase menaquinol 8 (extracellular) irreversible, periplasmatic | H+ [periplasm] + Menaquinol 8 [cytosol] + Trimethylamine N-oxide [periplasm] -> H2O [periplasm] + Menaquinone 8 [cytosol] + trimethylamine [periplasm] | several | - | - | -
Trimethylamine N-oxide reductase demethylmenaquinol 8 (extracellular), periplasmatic | 2-Demethylmenaquinol 8 [cytosol] + H+ [periplasm] + Trimethylamine N-oxide [periplasm] <-> 2-Demethylmenaquinone 8 [cytosol] + H2O [periplasm] + trimethylamine [periplasm] | several | - | - | -
Hydrogenase (Demethylmenaquinone-8: 2 protons) | 2-Demethylmenaquinone 8 + Hydrogen -> 2-Demethylmenaquinol 8 | cytosol | 1.12.99.6 | ERR2221339.contigs.RAST.CDS.2053 and ERR2221339.contigs.RAST.CDS.2056 | -
Dimethyl sulfoxide reductase (Demethylmenaquinol 8) | 2-Demethylmenaquinol 8 + Dimethyl sulfoxide -> 2-Demethylmenaquinone 8 + Dimethyl sulfide + H2O | cytosol | 1.8.5.3 | (ERR2221339.contigs.RAST.CDS.4417 or ERR2221339.contigs.RAST.CDS.3595 or ERR2221339.contigs.RAST.CDS.2767) and (ERR2221339.contigs.RAST.CDS.2769 or ERR2221339.contigs.RAST.CDS.1277 or ERR2221339.contigs.RAST.CDS.4415) and (ERR2221339.contigs.RAST.CDS.2768 or ERR2221339.contigs.RAST.CDS.4416) | -
NADH dehydrogenase (demethylmenaquinone-8 & 0 protons) | 2-Demethylmenaquinone 8 + H+ + NADH -> 2-Demethylmenaquinol 8 + NAD+ | cytosol | 1.6.5.3 | ERR2221339.contigs.RAST.CDS.1775 or ERR2221339.contigs.RAST.CDS.3858 | -
Trimethylamine N-oxide reductase (demethylmenaquinol 8) | 2-Demethylmenaquinol 8 + H+ + Trimethylamine N-oxide -> 2-Demethylmenaquinone 8 + H2O + trimethylamine | cytosol | 1.6.6.9 | (ERR2221339.contigs.RAST.CDS.2769 or ERR2221339.contigs.RAST.CDS.4415 or ERR2221339.contigs.RAST.CDS.1277) and (ERR2221339.contigs.RAST.CDS.4417 or ERR2221339.contigs.RAST.CDS.3595 or ERR2221339.contigs.RAST.CDS.2767) and (ERR2221339.contigs.RAST.CDS.2768 or ERR2221339.contigs.RAST.CDS.4416) | -

Genes: ERR2221339.contigs.RAST.CDS.2767, ERR2221339.contigs.RAST.CDS.3595, ERR2221339.contigs.RAST.CDS.4417, ERR2221339.contigs.RAST.CDS.2769, ERR2221339.contigs.RAST.CDS.1277, ERR2221339.contigs.RAST.CDS.4415, ERR2221339.contigs.RAST.CDS.2768, ERR2221339.contigs.RAST.CDS.4416, ERR2221339.contigs.RAST.CDS.3630, ERR2221339.contigs.RAST.CDS.346, ERR2221339.contigs.RAST.CDS.2053, ERR2221339.contigs.RAST.CDS.2056, ERR2221339.contigs.RAST.CDS.1775, ERR2221339.contigs.RAST.CDS.3858, ERR2221339.contigs.RAST.CDS.1648, ERR2221339.contigs.RAST.CDS.1649, ERR2221339.contigs.RAST.CDS.479